Organism: Mus musculus (translated from human by orthology)

Regulation collected from pathway and interaction resources:
1. Septin12 (Septin 12) inhibits [this gene product] [HINT, IntAct, Lit-BM-17, SIGNOR; PMID 18047794, 25588830, 25775403, 33961781, 26186194]
2. Atm (Serine-protein kinase ATM) acts on [this gene product] [SPIKE; PMID 17525332]
3. Foxp3 (Forkhead box protein P3) regulates transcription of [this gene product] [HTRIdb; PMID 20554955]
4. Binding partners, no direction known: Gm49601 [DIP, HINT, IntAct, Lit-BM-17; PMID 18330356, 33961781, 24722188, 25416956, 32814053, 26186194]; Morn4 [HuRI, IntAct; PMID 25416956, 32296183]; Septin1 [HINT, HPRD, IntAct, SPIKE; PMID 33961781, 16189514, 25416956, 32296183]; Septin2 [BioGRID, HINT, HPRD, InnateDB, IntAct, SPIKE; PMID 17803907, 17229681, 17637674, 24633326, 32910969, 33961781, 34116125, 35271311, 12446710, 16189514, 25416956, 31515488]; Septin3 [HINT, IntAct; PMID 33961781, 35271311, 25416956]; Septin5 [DIP, HINT, IntAct, Lit-BM-17; PMID 18330356, 33961781, 24722188, 25416956, 32814053, 26186194]

Target: Septin6
Identifier: Q9R1T4
Protein name: Septin-6